Biotin biosynthesis in Clostridioides difficile 630

Genome GCF_000009205.2 (Clostridia); 3 of 8 orthologous groups present.

- UbiE, Ubiquinone/menaquinone biosynthesis C-methylase UbiE/MenG (COG2226): CD630_RS01740 (WP_011860694.1, 246 aa), CD630_RS03580 (WP_224213960.1, 67 aa), CD630_RS10285 (WP_011861381.1, 244 aa), CD630_RS10630 (WP_011861405.1, 263 aa), CD630_RS17140 (WP_009891672.1, 248 aa), CD630_RS17215 (WP_003422084.1, 189 aa)
- BioB, Biotin synthase (COG0502; EC 2.8.1.6): CD630_RS02025 (WP_009895370.1, 325 aa), CD630_RS11680 (WP_003433972.1, 361 aa)
  (4R,5S)-dethiobiotin + (sulfur carrier)-SH + 2 reduced [2Fe-2S]-[ferredoxin] + 2 S-adenosyl-L-methionine = (sulfur carrier)-H + biotin + 2 5'-deoxyadenosine + 2 L-methionine + 2 oxidized [2Fe-2S]-[ferredoxin]
- BirA2, Biotin-protein ligase (COG0340; EC 6.3.4.15): CD630_RS18930 (WP_009903819.1, 325 aa)
  biotin + L-lysyl-[protein] + ATP = N(6)-biotinyl-L-lysyl-[protein] + AMP + diphosphate + H(+)
Not found in this genome: CypX (COG2124), BioW (COG1424), BioF (COG0156), BioA (COG0161), BioD (COG0132)
